AGORA2 Lachnospiraceae nov ERR1022381: Purine catabolism
Organism: Lachnospiraceae nov ERR1022381
11 reactions and 27 genes.
Reactions are grouped by the subsystem they have in other AGORA2 strains.

1. 5aizc decarboxylase, EC 4.1.1.21
   5-amino-1-(5-phospho-D-ribosyl)imidazole-4-carboxylate + H+ => 5-amino-1-(5-phospho-D-ribosyl)imidazole + CO2  (cytoplasm)
   Genes: (unknown gene and ERR1022381.contigs.RAST.CDS.5043) or ERR1022381.contigs.RAST.CDS.5043

2. adenosine hydrolase, EC 3.2.2.8
   Adenosine + H2O => Adenine + D-ribose  (cytoplasm)
   Genes: ERR1022381.contigs.RAST.CDS.678 or ERR1022381.contigs.RAST.CDS.2677

3. Purine-Nucleoside Phosphorylase (Deoxyadenosine), EC 2.4.2.1
   2-deoxyadenosine + phosphate <=> 2-Deoxy-D-ribose 1-phosphate + Adenine  (cytoplasm)
   Genes: ERR1022381.contigs.RAST.CDS.4705 or ERR1022381.contigs.RAST.CDS.5715 or ERR1022381.contigs.RAST.CDS.3845

4. Purine-Nucleoside Phosphorylase (Deoxyguanosine), EC 2.4.2.1, 2.4.2.4
   Deoxyguanosine + phosphate <=> 2-Deoxy-D-ribose 1-phosphate + Guanine  (cytoplasm)
   Genes: ERR1022381.contigs.RAST.CDS.3845 or ERR1022381.contigs.RAST.CDS.5715 or ERR1022381.contigs.RAST.CDS.4705

5. Purine-Nucleoside Phosphorylase (Deoxyinosine), EC 2.4.2.1, 2.4.2.4
   Deoxyinosine + phosphate <=> 2-Deoxy-D-ribose 1-phosphate + Hypoxanthine  (cytoplasm)
   Genes: ERR1022381.contigs.RAST.CDS.3845 or ERR1022381.contigs.RAST.CDS.5715 or ERR1022381.contigs.RAST.CDS.4705

6. Purine-Nucleoside Phosphorylase (Inosine), EC 2.4.2.1, 2.4.2.15
   Inosine + phosphate <=> Hypoxanthine + alpha-D-Ribose 1-phosphate  (cytoplasm)
   Genes: ERR1022381.contigs.RAST.CDS.4705 or ERR1022381.contigs.RAST.CDS.3845 or ERR1022381.contigs.RAST.CDS.5715

7. Purine-Nucleoside Phosphorylase (Guanosine), EC 2.4.2.1, 2.4.2.15
   Guanosine + phosphate <=> Guanine + alpha-D-Ribose 1-phosphate  (cytoplasm)
   Genes: ERR1022381.contigs.RAST.CDS.3845 or ERR1022381.contigs.RAST.CDS.5715 or ERR1022381.contigs.RAST.CDS.4705

8. Guanine Deaminase, EC 3.5.4.3
   Guanine + H2O + H+ => Ammonium + Xanthine  (cytoplasm)
   Genes: ERR1022381.contigs.RAST.CDS.5085 or ERR1022381.contigs.RAST.CDS.5432 or ERR1022381.contigs.RAST.CDS.5431 or ERR1022381.contigs.RAST.CDS.1213

9. xanthine phosphoribosyltransferase, EC 2.4.2.22, 2.4.2.8
   5-Phospho-alpha-D-ribose 1-diphosphate + Xanthine => Diphosphate + Xanthosine 5-phosphate  (cytoplasm)
   Genes: ERR1022381.contigs.RAST.CDS.3537 or ERR1022381.contigs.RAST.CDS.1985

10. Xanthine:NAD+ Oxidoreductase, EC 1.17.1.4
   H2O + NAD+ + Xanthine => H+ + NADH + Urate  (cytoplasm)
   Genes: (ERR1022381.contigs.RAST.CDS.5081 or ERR1022381.contigs.RAST.CDS.2985 or ERR1022381.contigs.RAST.CDS.5436 or ERR1022381.contigs.RAST.CDS.5075 or ERR1022381.contigs.RAST.CDS.5309 or ERR1022381.contigs.RAST.CDS.4073) and (ERR1022381.contigs.RAST.CDS.5308 or ERR1022381.contigs.RAST.CDS.5435 or ERR1022381.contigs.RAST.CDS.5082) and (ERR1022381.contigs.RAST.CDS.5074 or ERR1022381.contigs.RAST.CDS.5083 or ERR1022381.contigs.RAST.CDS.5073 or ERR1022381.contigs.RAST.CDS.2985 or ERR1022381.contigs.RAST.CDS.5434 or ERR1022381.contigs.RAST.CDS.5307)

11. 5-Nucleotidase (IMP), EC 3.1.3.5, 3.1.3.99
   H2O + IMP => Inosine + phosphate  (cytoplasm)
   Genes: ERR1022381.contigs.RAST.CDS.542